Terpenoid backbone biosynthesis - Sphingomonas panacisoli
KEGG pathway spai00900
Organism: Sphingomonas panacisoli (Prokaryotes > Bacteria > Alphaproteobacteria > Sphingomonas)
Derived from the reference map by orthology, which does not show that the pathway is active here.
Only part of this genome's gene assignments is listed here.
Class: Metabolism > Metabolism of terpenoids and polyketides

## C5 isoprenoid biosynthesis, non-mevalonate pathway (module M00096, partly present)
(1) D-Glyceraldehyde 3-phosphate + Pyruvate <=> 1-Deoxy-D-xylulose 5-phosphate. Pyruvate + D-Glyceraldehyde 3-phosphate <=> 1-Deoxy-D-xylulose 5-phosphate + CO2 (R05636, EC 2.2.1.7). Catalysed by 1-deoxy-D-xylulose-5-phosphate synthase: FPZ24_03950.
(2) 1-Deoxy-D-xylulose 5-phosphate => 2-C-Methyl-D-erythritol 4-phosphate. 2-C-Methyl-D-erythritol 4-phosphate + NADP+ <=> 1-Deoxy-D-xylulose 5-phosphate + NADPH + H+ (R05688, EC 1.1.1.267). Catalysed by 1-deoxy-D-xylulose-5-phosphate reductoisomerase: FPZ24_08475.
(3) 2-C-Methyl-D-erythritol 4-phosphate => 4-(Cytidine 5'-diphospho)-2-C-methyl-D-erythritol. 2-C-Methyl-D-erythritol 4-phosphate + CTP <=> 4-(Cytidine 5'-diphospho)-2-C-methyl-D-erythritol + Diphosphate (R05633, EC 2.7.7.60). Catalysed by 2-C-methyl-D-erythritol 4-phosphate cytidylyltransferase / 2-C-methyl-D-erythritol 2,4-cyclodiphosphate synthase: FPZ24_08605.
(4) 4-(Cytidine 5'-diphospho)-2-C-methyl-D-erythritol => 2-Phospho-4-(cytidine 5'-diphospho)-2-C-methyl-D-erythritol. 4-(Cytidine 5'-diphospho)-2-C-methyl-D-erythritol + ATP <=> 2-Phospho-4-(cytidine 5'-diphospho)-2-C-methyl-D-erythritol + ADP (R05634, EC 2.7.1.148). Catalysed by 4-diphosphocytidyl-2-C-methyl-D-erythritol kinase: FPZ24_08885.
(5) 2-Phospho-4-(cytidine 5'-diphospho)-2-C-methyl-D-erythritol => 2-C-Methyl-D-erythritol 2,4-cyclodiphosphate. 2-Phospho-4-(cytidine 5'-diphospho)-2-C-methyl-D-erythritol <=> 2-C-Methyl-D-erythritol 2,4-cyclodiphosphate + CMP (R05637, EC 4.6.1.12). Catalysed by 2-C-methyl-D-erythritol 4-phosphate cytidylyltransferase / 2-C-methyl-D-erythritol 2,4-cyclodiphosphate synthase: FPZ24_08605.
(6) 2-C-Methyl-D-erythritol 2,4-cyclodiphosphate => 1-Hydroxy-2-methyl-2-butenyl 4-diphosphate. 2-C-Methyl-D-erythritol 2,4-cyclodiphosphate + 2 Reduced ferredoxin <=> 1-Hydroxy-2-methyl-2-butenyl 4-diphosphate + H2O + 2 Oxidized ferredoxin (R08689, EC 1.17.7.1). Catalysed by (E)-4-hydroxy-3-methylbut-2-enyl-diphosphate synthase: ispG (FPZ24_13700). Alternatively: 1-Hydroxy-2-methyl-2-butenyl 4-diphosphate + H2O + Oxidized flavodoxin <=> 2-C-Methyl-D-erythritol 2,4-cyclodiphosphate + Reduced flavodoxin (R10859, EC 1.17.7.3). Catalysed by (E)-4-hydroxy-3-methylbut-2-enyl-diphosphate synthase: ispG.
(7) 1-Hydroxy-2-methyl-2-butenyl 4-diphosphate => Isopentenyl diphosphate. 1-Hydroxy-2-methyl-2-butenyl 4-diphosphate + 2 Reduced ferredoxin + 2 H+ <=> Isopentenyl diphosphate + 2 Oxidized ferredoxin + H2O (R05884, EC 1.17.7.4). Catalysed by 4-hydroxy-3-methylbut-2-en-1-yl diphosphate reductase: ispH (FPZ24_02715).
(8) Isopentenyl diphosphate <=> Dimethylallyl diphosphate. Reaction R01123.

## C10-C20 isoprenoid biosynthesis, bacteria (module M00364, partly present)
(1) Dimethylallyl diphosphate + Isopentenyl diphosphate => Geranyl diphosphate. Dimethylallyl diphosphate + Isopentenyl diphosphate <=> Diphosphate + Geranyl diphosphate (R01658, EC 2.5.1.1). Catalysed by farnesyl diphosphate synthase: FPZ24_14145.
(2) Geranyl diphosphate + Isopentenyl diphosphate => trans,trans-Farnesyl diphosphate. Geranyl diphosphate + Isopentenyl diphosphate <=> Diphosphate + trans,trans-Farnesyl diphosphate (R02003, EC 2.5.1.10). Catalysed by farnesyl diphosphate synthase: FPZ24_14145.
(3) trans,trans-Farnesyl diphosphate + Isopentenyl diphosphate => Geranylgeranyl diphosphate. Reaction R02061.

## Further reactions
- Acetyl-CoA <=> Acetoacetyl-CoA. 2 Acetyl-CoA <=> CoA + Acetoacetyl-CoA (R00238, EC 2.3.1.16, 2.3.1.9). Catalysed by acetyl-CoA C-acetyltransferase: FPZ24_01030, FPZ24_02855, FPZ24_05945, FPZ24_10020, FPZ24_12795.
- 1-Hydroxy-2-methyl-2-butenyl 4-diphosphate => Dimethylallyl diphosphate. Dimethylallyl diphosphate + 2 Oxidized ferredoxin + H2O <=> 1-Hydroxy-2-methyl-2-butenyl 4-diphosphate + 2 Reduced ferredoxin + 2 H+ (R08210, EC 1.17.7.4). Catalysed by 4-hydroxy-3-methylbut-2-en-1-yl diphosphate reductase: ispH.
- trans,trans-Farnesyl diphosphate => di-trans,poly-cis-Undecaprenyl diphosphate. trans,trans-Farnesyl diphosphate + 8 Isopentenyl diphosphate <=> di-trans,poly-cis-Undecaprenyl diphosphate + 8 Diphosphate (R06447, EC 2.5.1.31). Catalysed by undecaprenyl diphosphate synthase: FPZ24_08465.
- trans,trans-Farnesyl diphosphate => all-trans-Octaprenyl diphosphate. trans,trans-Farnesyl diphosphate + 5 Isopentenyl diphosphate <=> all-trans-Octaprenyl diphosphate + 5 Diphosphate (R09248, EC 2.5.1.90). Catalysed by octaprenyl-diphosphate synthase: FPZ24_01005.
